Pathway: Histidine metabolism - Oncorhynchus masou masou (cherry salmon)
KEGG pathway omm00340
Organism: Oncorhynchus masou masou (cherry salmon) (Eukaryotes > Animals > Fishes > other Teleostei)
Genes are placed on KEGG's reference pathway by orthology. The organism may not use every step.
Class: Metabolism > Amino acid metabolism

## Histidine degradation, histidine => N-formiminoglutamate => glutamate (module M00045, complete in this genome)
Step 1: L-Histidine => Urocanate. L-Histidine <=> Urocanate + Ammonia (R01168, EC 4.3.1.3). Catalysed by histidine ammonia-lyase: hal (135508972), 135514906.
Step 2: Urocanate => 4-Imidazolone-5-propanoate. 4-Imidazolone-5-propanoate <=> Urocanate + H2O (R02914, EC 4.2.1.49). Catalysed by urocanate hydratase: uroc1 (135541909).
Step 3: 4-Imidazolone-5-propanoate => N-Formimino-L-glutamate. 4-Imidazolone-5-propanoate + H2O <=> N-Formimino-L-glutamate (R02288, EC 3.5.2.7). Catalysed by imidazolonepropionase: amdhd1 (135515830).
Step 4: N-Formimino-L-glutamate => N-Formyl-L-glutamate. Reaction R02286. No gene is listed for this step.
Step 5: N-Formyl-L-glutamate => L-Glutamate. Reaction R00525. No gene is listed for this step.
  Alternative to steps 4-5: N-Formimino-L-glutamate <=> L-Glutamate. 5-Formiminotetrahydrofolate + L-Glutamate <=> Tetrahydrofolate + N-Formimino-L-glutamate (R02287, EC 2.1.2.5). Catalysed by glutamate formiminotransferase / formiminotetrahydrofolate cyclodeaminase: 135542512, 135543565.

## Further reactions
  N(pi)-Methyl-L-histidine => beta-Alanyl-N(pi)-methyl-L-histidine. ATP + N(pi)-Methyl-L-histidine + beta-Alanine <=> ADP + Orthophosphate + beta-Alanyl-N(pi)-methyl-L-histidine (R03286, EC 6.3.2.11). Catalysed by carnosine synthase: 135526243, 135545750.
  beta-Alanyl-N(pi)-methyl-L-histidine => N(pi)-Methyl-L-histidine. beta-Alanyl-N(pi)-methyl-L-histidine + H2O <=> beta-Alanine + N(pi)-Methyl-L-histidine (R03288, EC 3.4.13.20). Catalysed by beta-Ala-His dipeptidase: 135522084.
  Imidazole-4-acetaldehyde => Imidazole-4-acetate. Imidazole-4-acetaldehyde + NAD+ + H2O <=> Imidazole-4-acetate + NADH + H+ (R04065, EC 1.2.1.3). Catalysed by aldehyde dehydrogenase (NAD+): 135514607, 135520438, 135522052, 135545657, 135546699, 135553206, 135553207, aldh16a1 (135555952); aldehyde dehydrogenase family 9 member A1: aldh9a1b (135511846), aldh9a1a.1 (135513136); aldehyde dehydrogenase family 7 member A1: aldh7a1 (135518336).
  N-Formyl-L-aspartate => L-Aspartate. N-Formyl-L-aspartate + H2O <=> Formate + L-Aspartate (R00526, EC 3.5.1.15). Catalysed by aspartoacylase: aspa (135550698).
  L-Histidine => Carnosine. ATP + L-Histidine + beta-Alanine <=> ADP + Orthophosphate + Carnosine (R01164, EC 6.3.2.11). Catalysed by carnosine synthase: 135526243, 135545750.
  Carnosine => L-Histidine. Carnosine + H2O <=> beta-Alanine + L-Histidine (R01166, EC 3.4.13.18, 3.4.13.20). Catalysed by beta-Ala-His dipeptidase: 135522084; cytosolic nonspecific dipeptidase: 135549876, 135552124.
  L-Histidine => Histamine. L-Histidine <=> Histamine + CO2 (R01167, EC 4.1.1.22). Catalysed by histidine decarboxylase: 135552403, 135554957.
  Histamine => Imidazole-4-acetaldehyde. Histamine + Oxygen + H2O <=> Imidazole-4-acetaldehyde + Ammonia + Hydrogen peroxide (R02150, EC 1.4.3.22). Catalysed by diamine oxidase: aoc1 (135517357), 135522929.
  Histamine => N-Methylhistamine. S-Adenosyl-L-methionine + Histamine <=> S-Adenosyl-L-homocysteine + N-Methylhistamine (R02155, EC 2.1.1.8). Catalysed by histamine N-methyltransferase: 135518284, 135547741.
  N-Methylhistamine => Methylimidazole acetaldehyde. N-Methylhistamine + H2O + Oxygen <=> Methylimidazole acetaldehyde + Ammonia + Hydrogen peroxide (R04674, EC 1.4.3.22, 1.4.3.4). Catalysed by monoamine oxidase: 135517015, 135518982, maoa (135547307); diamine oxidase: aoc1, 135522929.
  Methylimidazole acetaldehyde => Methylimidazoleacetic acid. Methylimidazole acetaldehyde + NAD+ + H2O <=> Methylimidazoleacetic acid + NADH + H+ (R04996, EC 1.2.1.5). Catalysed by aldehyde dehydrogenase (NAD(P)+): aldh3b4 (135525566), 135554523, 135555255, 135555258.
  Carnosine => beta-Alanyl-N(pi)-methyl-L-histidine. S-Adenosyl-L-methionine + Carnosine <=> S-Adenosyl-L-homocysteine + beta-Alanyl-N(pi)-methyl-L-histidine (R02144, EC 2.1.1.22). Catalysed by carnosine N-methyltransferase: carnmt1 (135514317).

## Modules complete in this genome
  Histidine degradation, histidine => N-formiminoglutamate => glutamate (M00045)
